Organism: Homo sapiens
Category: Metabolite Pathway / Drug Action

Description:
Prochlorperazine is administered orally. It is a phenothiazine derivative, used in the treatment of schizophrenia and anxiety and to relieve severe nausea and vomiting. Dopamine-antagonizing medications such as prochlorperazine are thought to improve psychotic symptoms and states that are caused by an over-production of dopamine, such as schizophrenia, which is theorized to be caused by a hyperdopaminergic state within the limbic system of the brain. Use of the first-generation antipsychotics (including prochlorperazine) is considered effective for the management of the "positive" symptoms of schizophrenia including hallucinations, hearing voices, aggression/hostility, disorganized speech, and psychomotor agitation. However, this class of drugs is also limited by the development of movement disorders induced by dopamine-blockade such as drug-induced parkinsonism, akathisia, dystonia, tardive dyskinesia, as well as other side effects including sedation, weight gain, and prolactin changes. It depresses the chemoreceptor trigger zone and blocking D2 dopamine receptors in the brain. It was shown to also block histaminergic, cholinergic and noradrenergic receptors.

Reactions among these elements:
1. L-Tyrosine => L-Dopa; catalysed by Tyrosine 3-monooxygenase (TH)
2. L-Dopa => Dopamine + Carbon dioxide; catalysed by Aromatic-L-amino-acid decarboxylase (DDC)

Proteins:
D(2) dopamine receptor (DRD2, P14416); Voltage-dependent P/Q-type calcium channel subunit alpha-1A (CACNA1A, O00555); Voltage-dependent L-type calcium channel subunit beta-1 (CACNB1, Q02641); Voltage-dependent calcium channel subunit alpha-2/delta-2 (CACNA2D2, Q9NY47); Sodium-dependent dopamine transporter (SLC6A3, Q01959); Synaptic vesicular amine transporter (SLC18A2, Q05940); Aromatic-L-amino-acid decarboxylase (DDC, P20711); Tyrosine 3-monooxygenase (TH, P07101)

Compounds and other labels in the diagram:
Calcium; Carbon dioxide; Dihydrobiopterin; Dopamine; L-Dopa; L-Tyrosine; Oxygen; Prochlorperazine; Pyridoxal 5'-phosphate; Sodium; Tetrahydrobiopterin; Water

References:
PMID 29126136, PMID 30137788, PMID 2590185, PMID 1612608, PMID 1540578, PMID 2887169, PMID 2882428, PMID 2888085, PMID 11176968, PMID 10049321, PMID 8898206, PMID 1385409, PMID 1309651, PMID 7916667, PMID 9880589, PMID 10766861, PMID 10762351, PMID 1359373, PMID 1406597, PMID 8302271

Pathway: Prochlorperazine Mechanism of Action Action Pathway (SMP0126604, PW128206)